Carbon fixation pathways in prokaryotes - Tatumella sp. TA1
KEGG pathway tatu00720
Organism: Tatumella sp. TA1 (Prokaryotes > Bacteria > Enterobacteria > Tatumella)
The steps and any description are KEGG's general ones. This genome's genes are matched to them by orthology.
Only part of this genome's gene assignments is listed here.
Class: Metabolism > Energy metabolism

Reactions
Acetyl-CoA => Malonyl-CoA. ATP + Acetyl-CoA + HCO3- <=> ADP + Orthophosphate + Malonyl-CoA (R00742, EC 6.4.1.2). Catalysed by acetyl-CoA carboxylase, biotin carboxylase subunit: accC (EFZ10_01155); acetyl-CoA carboxylase carboxyl transferase subunit beta: accD (EFZ10_09580).
Succinate <=> Fumarate. Quinone + Succinate <=> Hydroquinone + Fumarate (R02164, EC 1.3.5.1). Catalysed by succinate dehydrogenase flavoprotein subunit: EFZ10_04590.
Fumarate <=> (S)-Malate. (S)-Malate <=> Fumarate + H2O (R01082, EC 4.2.1.2). Catalysed by fumarate hydratase, class I: EFZ10_14850; fumarate hydratase, class II: fumC (EFZ10_07670).
Succinate => Succinyl-CoA. ATP + Succinate + CoA <=> ADP + Orthophosphate + Succinyl-CoA (R00405, EC 6.2.1.5). Catalysed by succinyl-CoA synthetase alpha subunit: sucD (EFZ10_04615).
2-Oxoglutarate => Isocitrate. Isocitrate + NADP+ <=> 2-Oxoglutarate + CO2 + NADPH + H+ (R00267, EC 1.1.1.42). Catalysed by isocitrate dehydrogenase: EFZ10_06020.
Isocitrate => cis-Aconitate. Isocitrate <=> cis-Aconitate + H2O (R01900, EC 4.2.1.3). Catalysed by aconitate hydratase 2 / 2-methylisocitrate dehydratase: acnB (EFZ10_11760).
cis-Aconitate => Citrate. Citrate <=> cis-Aconitate + H2O (R01325, EC 4.2.1.3). Catalysed by aconitate hydratase 2 / 2-methylisocitrate dehydratase: acnB.
10-Formyltetrahydrofolate => 5,10-Methenyltetrahydrofolate. 5,10-Methenyltetrahydrofolate + H2O <=> 10-Formyltetrahydrofolate + H+ (R01655, EC 3.5.4.9). Catalysed by methylenetetrahydrofolate dehydrogenase (NADP+) / methenyltetrahydrofolate cyclohydrolase: folD (EFZ10_04275).
5,10-Methenyltetrahydrofolate => 5,10-Methylenetetrahydrofolate. 5,10-Methylenetetrahydrofolate + NADP+ <=> 5,10-Methenyltetrahydrofolate + NADPH (R01220, EC 1.5.1.5). Catalysed by methylenetetrahydrofolate dehydrogenase (NADP+) / methenyltetrahydrofolate cyclohydrolase: folD.
Acetate => Acetyl-CoA. ATP + Acetate + CoA <=> AMP + Diphosphate + Acetyl-CoA (R00235, EC 6.2.1.1). Catalysed by acetyl-CoA synthetase: acs (EFZ10_01935).
